Pathway: Pantothenate and CoA biosynthesis - Coxiella endosymbiont of Amblyomma nuttalli
KEGG pathway ceno00770
Organism: Coxiella endosymbiont of Amblyomma nuttalli (Prokaryotes > Bacteria > other Gammaproteobacteria > Coxiella)
Genes are placed on KEGG's reference pathway by orthology. The organism may not use every step.
Class: Metabolism > Metabolism of cofactors and vitamins

## Coenzyme A biosynthesis, pantothenate => CoA (module M00120, complete in this genome)
Step 1: Pantothenate => D-4'-Phosphopantothenate. ATP + Pantothenate <=> ADP + D-4'-Phosphopantothenate (R03018, EC 2.7.1.33). Catalysed by type I pantothenate kinase: CEAn_00241.
Step 2: D-4'-Phosphopantothenate => (R)-4'-Phosphopantothenoyl-L-cysteine. CTP + D-4'-Phosphopantothenate + L-Cysteine <=> CMP + Diphosphate + (R)-4'-Phosphopantothenoyl-L-cysteine (R04231, EC 6.3.2.5). Catalysed by phosphopantothenoylcysteine decarboxylase / phosphopantothenate---cysteine ligase: CEAn_00582.
Step 3: (R)-4'-Phosphopantothenoyl-L-cysteine => Pantetheine 4'-phosphate. (R)-4'-Phosphopantothenoyl-L-cysteine <=> Pantetheine 4'-phosphate + CO2 (R03269, EC 4.1.1.36). Catalysed by phosphopantothenoylcysteine decarboxylase / phosphopantothenate---cysteine ligase: CEAn_00582.
Step 4: Pantetheine 4'-phosphate <=> Dephospho-CoA. ATP + Pantetheine 4'-phosphate <=> Diphosphate + Dephospho-CoA (R03035, EC 2.7.7.3). Catalysed by pantetheine-phosphate adenylyltransferase: CEAn_00296.
Step 5: Dephospho-CoA => CoA. ATP + Dephospho-CoA <=> ADP + CoA (R00130, EC 2.7.1.24). Catalysed by dephospho-CoA kinase: CEAn_00223.

## Pantothenate biosynthesis, valine/L-aspartate => pantothenate (module M00119, partly present)
Step 1: L-Valine <=> 3-Methyl-2-oxobutanoic acid. L-Valine + 2-Oxoglutarate <=> 3-Methyl-2-oxobutanoic acid + L-Glutamate (R01214, EC 2.6.1.42). Catalysed by branched-chain amino acid aminotransferase: CEAn_00222.
Step 2: 3-Methyl-2-oxobutanoic acid => 2-Dehydropantoate. 5,10-Methylenetetrahydrofolate + 3-Methyl-2-oxobutanoic acid + H2O <=> Tetrahydrofolate + 2-Dehydropantoate (R01226, EC 2.1.2.11). Catalysed by 3-methyl-2-oxobutanoate hydroxymethyltransferase: CEAn_00499.
Step 3: 2-Dehydropantoate <=> (R)-Pantoate. Reaction R02472. No gene is listed for this step.
Step 4: New starting compound: L-Aspartate => beta-Alanine. Reaction R00489. No gene is listed for this step.
Step 5: (R)-Pantoate + beta-Alanine => Pantothenate. ATP + (R)-Pantoate + beta-Alanine <=> AMP + Diphosphate + Pantothenate (R02473, EC 6.3.2.1). Catalysed by pantoate--beta-alanine ligase: CEAn_00500.

## Further reactions
CoA + Apo-[acyl-carrier protein] => Acyl-carrier protein + Adenosine 3',5'-bisphosphate. CoA + Apo-[acyl-carrier protein] <=> Adenosine 3',5'-bisphosphate + Acyl-carrier protein (R01625, EC 2.7.8.-). Catalysed by 4'-phosphopantetheinyl transferase: CEAn_00245.
Pantetheine => Pantetheine 4'-phosphate. ATP + Pantetheine <=> ADP + Pantetheine 4'-phosphate (R02971, EC 2.7.1.33). Catalysed by type I pantothenate kinase: CEAn_00241.
N-((R)-Pantothenoyl)-L-cysteine => (R)-4'-Phosphopantothenoyl-L-cysteine. ATP + N-((R)-Pantothenoyl)-L-cysteine <=> ADP + (R)-4'-Phosphopantothenoyl-L-cysteine (R04391, EC 2.7.1.33). Catalysed by type I pantothenate kinase: CEAn_00241.

## Modules complete in this genome
Coenzyme A biosynthesis, pantothenate => CoA (M00120)
